Pathway: Lipoic acid metabolism - Lysobacter soli
KEGG pathway lsol00785
Organism: Lysobacter soli (Prokaryotes > Bacteria > other Gammaproteobacteria > Lysobacter)
Derived from the reference map by orthology, which does not show that the pathway is active here.
Class: Metabolism > Metabolism of cofactors and vitamins

Pyruvate oxidation, pyruvate => acetyl-CoA (module M00307, complete in this genome):
1) Pyruvate + Thiamin diphosphate => 2-(alpha-Hydroxyethyl)thiamine diphosphate. Pyruvate + Thiamin diphosphate <=> 2-(alpha-Hydroxyethyl)thiamine diphosphate + CO2 (R00014, EC 1.2.4.1). Catalysed by pyruvate dehydrogenase E1 component: aceE (GOY17_17320).
2) 2-(alpha-Hydroxyethyl)thiamine diphosphate + Enzyme N6-(lipoyl)lysine <=> [Dihydrolipoyllysine-residue acetyltransferase] S-acetyldihydrolipoyllysine + Thiamin diphosphate (R03270, EC 1.2.4.1). Catalysed by pyruvate dehydrogenase E1 component: aceE.
3) [Dihydrolipoyllysine-residue acetyltransferase] S-acetyldihydrolipoyllysine => Acetyl-CoA + Enzyme N6-(dihydrolipoyl)lysine. Acetyl-CoA + Enzyme N6-(dihydrolipoyl)lysine <=> CoA + [Dihydrolipoyllysine-residue acetyltransferase] S-acetyldihydrolipoyllysine (R02569, EC 2.3.1.12). Catalysed by pyruvate dehydrogenase E2 component (dihydrolipoyllysine-residue acetyltransferase): GOY17_16980.
  Alternative to steps 1-3: Pyruvate => Acetyl-CoA. Pyruvate + CoA + NAD+ <=> Acetyl-CoA + CO2 + NADH + H+ (R00209, EC 1.2.1.104). Catalysed by pyruvate dehydrogenase E1 component: aceE; dihydrolipoyl dehydrogenase: lpdA (GOY17_16970), lpdA (GOY17_07725); pyruvate dehydrogenase E2 component (dihydrolipoyllysine-residue acetyltransferase): GOY17_16980.
4) Enzyme N6-(dihydrolipoyl)lysine <=> Enzyme N6-(lipoyl)lysine. Enzyme N6-(dihydrolipoyl)lysine + NAD+ <=> Enzyme N6-(lipoyl)lysine + NADH + H+ (R07618, EC 1.8.1.4). Catalysed by dihydrolipoyl dehydrogenase: lpdA.

Lipoic acid biosynthesis, plants and bacteria, octanoyl-ACP => dihydrolipoyl-E2/H (module M00881, complete in this genome):
1) Octanoyl-[acp] => [Lipoyl-carrier protein E2]-N6-octanoyl-L-lysine. Octanoyl-[acp] + Lipoyl-carrier protein E2 <=> [Lipoyl-carrier protein E2]-N6-octanoyl-L-lysine + Acyl-carrier protein (R12427, EC 2.3.1.181). Catalysed by lipoyl(octanoyl) transferase: lipB (GOY17_02275).
2) [Lipoyl-carrier protein E2]-N6-octanoyl-L-lysine => Enzyme N6-(dihydrolipoyl)lysine. [Lipoyl-carrier protein E2]-N6-octanoyl-L-lysine + [Fe-S] cluster scaffold protein carrying a [4Fe-4S]2+ cluster + 2 S-Adenosyl-L-methionine + 2 Reduced [2Fe-2S] ferredoxin + 8 H+ <=> Enzyme N6-(dihydrolipoyl)lysine + [Fe-S] cluster scaffold protein + 2 Hydrogen sulfide + 4 Fe2+ + 2 L-Methionine + 2 5'-Deoxyadenosine + 2 Oxidized [2Fe-2S] ferredoxin (R12423, EC 2.8.1.8). Catalysed by lipoyl synthase: lipA (GOY17_02280).
3) From the substrate of step 1: Octanoyl-[acp] => [Glycine cleavage system H]-N6-octanoyl-L-lysine. Octanoyl-[acp] + Glycine cleavage system H <=> [Glycine cleavage system H]-N6-octanoyl-L-lysine + Acyl-carrier protein (R12428, EC 2.3.1.181). Catalysed by lipoyl(octanoyl) transferase: lipB.
4) [Glycine cleavage system H]-N6-octanoyl-L-lysine => Dihydrolipoylprotein. [Glycine cleavage system H]-N6-octanoyl-L-lysine + [Fe-S] cluster scaffold protein carrying a [4Fe-4S]2+ cluster + 2 S-Adenosyl-L-methionine + 2 Reduced [2Fe-2S] ferredoxin + 8 H+ <=> Dihydrolipoylprotein + [Fe-S] cluster scaffold protein + 2 Hydrogen sulfide + 4 Fe2+ + 2 L-Methionine + 2 5'-Deoxyadenosine + 2 Oxidized [2Fe-2S] ferredoxin (R12424, EC 2.8.1.8). Catalysed by lipoyl synthase: lipA.

Glycine cleavage system (module M00621, complete in this genome):
1) Glycine + Lipoylprotein <=> [Protein]-S8-aminomethyldihydrolipoyllysine + CO2 (R03425, EC 1.4.4.2). Catalysed by glycine cleavage system P protein (glycine dehydrogenase): gcvP (GOY17_13025).
2) [Protein]-S8-aminomethyldihydrolipoyllysine + Tetrahydrofolate <=> Dihydrolipoylprotein + 5,10-Methylenetetrahydrofolate + Ammonia (R04125, EC 2.1.2.10). Catalysed by glycine cleavage system T protein (aminomethyltransferase): gcvT (GOY17_15075).
3) Dihydrolipoylprotein <=> Lipoylprotein. Dihydrolipoylprotein + NAD+ <=> Lipoylprotein + NADH + H+ (R03815, EC 1.8.1.4). Catalysed by dihydrolipoyl dehydrogenase: lpdA.
4) From the substrate of step 2: Glycine + Tetrahydrofolate => Ammonia + 5,10-Methylenetetrahydrofolate. Glycine + Tetrahydrofolate + NAD+ <=> 5,10-Methylenetetrahydrofolate + Ammonia + CO2 + NADH + H+ (R01221, EC 1.4.1.27). Catalysed by glycine cleavage system P protein (glycine dehydrogenase): gcvP; dihydrolipoyl dehydrogenase: lpdA; glycine cleavage system T protein (aminomethyltransferase): gcvT; glycine cleavage system H protein: gcvH (GOY17_15070).

Further reactions:
  Links Enzyme N6-(dihydrolipoyl)lysine + 2-Methylpropanoyl-CoA and [Dihydrolipoyllysine-residue (2-methylpropanoyl)transferase] S-(2-methylpropanoyl)dihydrolipoyllysine. 2-Methylpropanoyl-CoA + Enzyme N6-(dihydrolipoyl)lysine <=> CoA + [Dihydrolipoyllysine-residue (2-methylpropanoyl)transferase] S-(2-methylpropanoyl)dihydrolipoyllysine (R02662, EC 2.3.1.168). Catalysed by 2-oxoisovalerate dehydrogenase E2 component (dihydrolipoyl transacylase): GOY17_03160.
  Links Enzyme N6-(dihydrolipoyl)lysine + (S)-2-Methylbutanoyl-CoA and [Dihydrolipoyllysine-residue (2-methylpropanoyl)transferase] S-(2-methylbutanoyl)dihydrolipoyllysine. (S)-2-Methylbutanoyl-CoA + Enzyme N6-(dihydrolipoyl)lysine <=> CoA + [Dihydrolipoyllysine-residue (2-methylpropanoyl)transferase] S-(2-methylbutanoyl)dihydrolipoyllysine (R03174, EC 2.3.1.168). Catalysed by 2-oxoisovalerate dehydrogenase E2 component (dihydrolipoyl transacylase): GOY17_03160.
  Links Enzyme N6-(dihydrolipoyl)lysine + 3-Methylbutanoyl-CoA and [Dihydrolipoyllysine-residue (2-methylpropanoyl)transferase] S-(3-methylbutanoyl)dihydrolipoyllysine. 3-Methylbutanoyl-CoA + Enzyme N6-(dihydrolipoyl)lysine <=> CoA + [Dihydrolipoyllysine-residue (2-methylpropanoyl)transferase] S-(3-methylbutanoyl)dihydrolipoyllysine (R04097, EC 2.3.1.168). Catalysed by 2-oxoisovalerate dehydrogenase E2 component (dihydrolipoyl transacylase): GOY17_03160.
  2-Oxoglutarate + Thiamin diphosphate => 3-Carboxy-1-hydroxypropyl-ThPP. 2-Oxoglutarate + Thiamin diphosphate <=> 3-Carboxy-1-hydroxypropyl-ThPP + CO2 (R00621, EC 1.2.4.2). Catalysed by 2-oxoglutarate dehydrogenase E1 component: GOY17_07735.
  3-Carboxy-1-hydroxypropyl-ThPP + Enzyme N6-(lipoyl)lysine <=> [Dihydrolipoyllysine-residue succinyltransferase] S-succinyldihydrolipoyllysine + Thiamin diphosphate (R03316, EC 1.2.4.2). Catalysed by 2-oxoglutarate dehydrogenase E1 component: GOY17_07735.
  Links Thiamin diphosphate + 3-Methyl-2-oxobutanoic acid and 2-Methyl-1-hydroxypropyl-ThPP. 3-Methyl-2-oxobutanoic acid + Thiamin diphosphate <=> 2-Methyl-1-hydroxypropyl-ThPP + CO2 (R07599, EC 1.2.4.4). Catalysed by 2-oxoisovalerate dehydrogenase E1 component subunit alpha: pdhA (GOY17_03175); 2-oxoisovalerate dehydrogenase E1 component subunit beta: GOY17_03170; 2-oxoisovalerate dehydrogenase E1 component: GOY17_11350.
  Links 2-Methyl-1-hydroxypropyl-ThPP + Enzyme N6-(lipoyl)lysine and Thiamin diphosphate + [Dihydrolipoyllysine-residue (2-methylpropanoyl)transferase] S-(2-methylpropanoyl)dihydrolipoyllysine. 2-Methyl-1-hydroxypropyl-ThPP + Enzyme N6-(lipoyl)lysine <=> [Dihydrolipoyllysine-residue (2-methylpropanoyl)transferase] S-(2-methylpropanoyl)dihydrolipoyllysine + Thiamin diphosphate (R07600, EC 1.2.4.4). Catalysed by 2-oxoisovalerate dehydrogenase E1 component subunit alpha: pdhA; 2-oxoisovalerate dehydrogenase E1 component subunit beta: GOY17_03170; 2-oxoisovalerate dehydrogenase E1 component: GOY17_11350.
  Links Thiamin diphosphate + 4-Methyl-2-oxopentanoate and 3-Methyl-1-hydroxybutyl-ThPP. 4-Methyl-2-oxopentanoate + Thiamin diphosphate <=> 3-Methyl-1-hydroxybutyl-ThPP + CO2 (R07601, EC 1.2.4.4). Catalysed by 2-oxoisovalerate dehydrogenase E1 component subunit alpha: pdhA; 2-oxoisovalerate dehydrogenase E1 component subunit beta: GOY17_03170; 2-oxoisovalerate dehydrogenase E1 component: GOY17_11350.
  Links 3-Methyl-1-hydroxybutyl-ThPP + Enzyme N6-(lipoyl)lysine and Thiamin diphosphate + [Dihydrolipoyllysine-residue (2-methylpropanoyl)transferase] S-(3-methylbutanoyl)dihydrolipoyllysine. 3-Methyl-1-hydroxybutyl-ThPP + Enzyme N6-(lipoyl)lysine <=> [Dihydrolipoyllysine-residue (2-methylpropanoyl)transferase] S-(3-methylbutanoyl)dihydrolipoyllysine + Thiamin diphosphate (R07602, EC 1.2.4.4). Catalysed by 2-oxoisovalerate dehydrogenase E1 component subunit alpha: pdhA; 2-oxoisovalerate dehydrogenase E1 component subunit beta: GOY17_03170; 2-oxoisovalerate dehydrogenase E1 component: GOY17_11350.
  Links Thiamin diphosphate + (S)-3-Methyl-2-oxopentanoic acid and 2-Methyl-1-hydroxybutyl-ThPP. (S)-3-Methyl-2-oxopentanoic acid + Thiamin diphosphate <=> 2-Methyl-1-hydroxybutyl-ThPP + CO2 (R07603, EC 1.2.4.4). Catalysed by 2-oxoisovalerate dehydrogenase E1 component subunit alpha: pdhA; 2-oxoisovalerate dehydrogenase E1 component subunit beta: GOY17_03170; 2-oxoisovalerate dehydrogenase E1 component: GOY17_11350.
  Links 2-Methyl-1-hydroxybutyl-ThPP + Enzyme N6-(lipoyl)lysine and Thiamin diphosphate + [Dihydrolipoyllysine-residue (2-methylpropanoyl)transferase] S-(2-methylbutanoyl)dihydrolipoyllysine. 2-Methyl-1-hydroxybutyl-ThPP + Enzyme N6-(lipoyl)lysine <=> [Dihydrolipoyllysine-residue (2-methylpropanoyl)transferase] S-(2-methylbutanoyl)dihydrolipoyllysine + Thiamin diphosphate (R07604, EC 1.2.4.4). Catalysed by 2-oxoisovalerate dehydrogenase E1 component subunit alpha: pdhA; 2-oxoisovalerate dehydrogenase E1 component subunit beta: GOY17_03170; 2-oxoisovalerate dehydrogenase E1 component: GOY17_11350.
  [Dihydrolipoyllysine-residue succinyltransferase] S-glutaryldihydrolipoyllysine => Enzyme N6-(dihydrolipoyl)lysine + Glutaryl-CoA. Glutaryl-CoA + Enzyme N6-(dihydrolipoyl)lysine <=> CoA + [Dihydrolipoyllysine-residue succinyltransferase] S-glutaryldihydrolipoyllysine (R02571, EC 2.3.1.61). Catalysed by 2-oxoglutarate dehydrogenase E2 component (dihydrolipoamide succinyltransferase): sucB (GOY17_07730).
  [Dihydrolipoyllysine-residue succinyltransferase] S-succinyldihydrolipoyllysine => Succinyl-CoA + Enzyme N6-(dihydrolipoyl)lysine. Succinyl-CoA + Enzyme N6-(dihydrolipoyl)lysine <=> CoA + [Dihydrolipoyllysine-residue succinyltransferase] S-succinyldihydrolipoyllysine (R02570, EC 2.3.1.61). Catalysed by 2-oxoglutarate dehydrogenase E2 component (dihydrolipoamide succinyltransferase): sucB.

Modules complete in this genome:
  Glycine cleavage system (M00621)
  Pyruvate oxidation, pyruvate => acetyl-CoA (M00307)
  Lipoic acid biosynthesis, plants and bacteria, octanoyl-ACP => dihydrolipoyl-E2/H (M00881)
